Vesicle trafficking > Golgi-ER retrograde trafficking > protein cargo receptor activities
Davidia involucrata, MapMan bin assignment (PLAZA 5.0)

Identifier: 22.2.2
Parent bin: Vesicle trafficking > Golgi-ER retrograde trafficking
Child terms with annotated genes: Vesicle trafficking > Golgi-ER retrograde trafficking > protein cargo receptor activities > cargo receptor (ERV-A) (5); Vesicle trafficking > Golgi-ER retrograde trafficking > protein cargo receptor activities > cargo receptor (ERV-B) (1); Vesicle trafficking > Golgi-ER retrograde trafficking > protein cargo receptor activities > cargo receptor (PDI-C) (1); Vesicle trafficking > Golgi-ER retrograde trafficking > protein cargo receptor activities > K/HDEL-signature cargo receptor (ERD2) (4); Vesicle trafficking > Golgi-ER retrograde trafficking > protein cargo receptor activities > membrane protein cargo receptor (RER1) (8)

Vesicle trafficking > Golgi-ER retrograde trafficking > protein cargo receptor activities > cargo receptor (ERV-A) (5):
Dinv24199, Dinv09039, Dinv44757, Dinv12067, Dinv13031

Vesicle trafficking > Golgi-ER retrograde trafficking > protein cargo receptor activities > cargo receptor (ERV-B) (1):
Dinv12067

Vesicle trafficking > Golgi-ER retrograde trafficking > protein cargo receptor activities > cargo receptor (PDI-C) (1):
Dinv40726

Vesicle trafficking > Golgi-ER retrograde trafficking > protein cargo receptor activities > K/HDEL-signature cargo receptor (ERD2) (4):
- Dinv27231
- Dinv29164
- Dinv12745
- Dinv19189

Vesicle trafficking > Golgi-ER retrograde trafficking > protein cargo receptor activities > membrane protein cargo receptor (RER1) (8):
Dinv36102 Dinv42052 Dinv39272 Dinv23504 Dinv26856 Dinv35928 Dinv30029 Dinv40002
